A KEGG organism pathway
Organism: Paroceanicella profunda (Prokaryotes > Bacteria > Alphaproteobacteria > Paroceanicella)
Derived from the reference map by orthology, which does not show that the pathway is active here.

## Reaction sequence 1
1. D-Galactonate => 2-Dehydro-3-deoxy-D-galactonate. D-Galactonate <=> 2-Dehydro-3-deoxy-D-galactonate + H2O (R03033, EC 4.2.1.6). Catalysed by galactonate dehydratase: FDP22_22090.
2. 2-Dehydro-3-deoxy-D-galactonate => 2-Dehydro-3-deoxy-6-phospho-D-galactonate. ATP + 2-Dehydro-3-deoxy-D-galactonate <=> ADP + 2-Dehydro-3-deoxy-6-phospho-D-galactonate (R03387, EC 2.7.1.58). Catalysed by 2-dehydro-3-deoxygalactonokinase: FDP22_18020, FDP22_20685.
3. 2-Dehydro-3-deoxy-6-phospho-D-galactonate => D-Glyceraldehyde 3-phosphate. 2-Dehydro-3-deoxy-6-phospho-D-galactonate <=> Pyruvate + D-Glyceraldehyde 3-phosphate (R01064, EC 4.1.2.21). Catalysed by 2-dehydro-3-deoxyphosphogalactonate aldolase: FDP22_18025, FDP22_20690.
4. D-Glyceraldehyde 3-phosphate => 3-Phospho-D-glyceroyl phosphate. D-Glyceraldehyde 3-phosphate + Orthophosphate + NAD+ <=> 3-Phospho-D-glyceroyl phosphate + NADH + H+ (R01061, EC 1.2.1.12). Catalysed by glyceraldehyde 3-phosphate dehydrogenase (phosphorylating): gap (FDP22_10295).
5. 3-Phospho-D-glyceroyl phosphate => 3-Phospho-D-glycerate. ATP + 3-Phospho-D-glycerate <=> ADP + 3-Phospho-D-glyceroyl phosphate (R01512, EC 2.7.2.3). Catalysed by phosphoglycerate kinase: FDP22_10290.

## Reaction sequence 2
1. UDP-glucose <=> UDP-alpha-D-galactose (R00291, EC 5.1.3.2). Catalysed by UDP-glucose 4-epimerase: galE (FDP22_02765), FDP22_07040.
2. UDP-alpha-D-galactose <=> UDP-alpha-D-galactofuranose (R00505, EC 5.4.99.9). Catalysed by UDP-galactopyranose mutase: glf (FDP22_22760).

## Further reactions
* D-Galactose <=> alpha-D-Galactose (R10619, EC 5.1.3.3). Catalysed by aldose 1-epimerase: FDP22_15050.
* Galactitol => D-Tagatose. Galactitol + NAD+ <=> D-Tagatose + NADH + H+ (R02928, EC 1.1.1.16). Catalysed by galactitol 2-dehydrogenase / sorbitol dehydrogenase: FDP22_08050.
* Sucrose => D-Glucose + D-Fructose. Sucrose + H2O <=> D-Fructose + D-Glucose (R00801, EC 3.2.1.20). Catalysed by alpha-glucosidase: FDP22_13960.
* D-Glucose 1-phosphate <=> UDP-glucose. UTP + D-Glucose 1-phosphate <=> Diphosphate + UDP-glucose (R00289, EC 2.7.7.9). Catalysed by UTP--glucose-1-phosphate uridylyltransferase: galU (FDP22_02770), FDP22_08320, FDP22_13955.
* D-Glucose 1-phosphate <=> alpha-D-Glucose 6-phosphate (R00959, EC 5.4.2.2). Catalysed by phosphoglucomutase: FDP22_06265.

The pathway described above: Galactose metabolism - Paroceanicella profunda
KEGG pathway ppru00052
Class: Metabolism > Carbohydrate metabolism

## Modules complete in this genome
* Galactonate degradation, De Ley-Doudoroff pathway, galactonate => glycerate-3P (M00552)
* UDP-Galf biosynthesis, UDP-Glc => UDP-Galf (M01004)
